Organism: Jannaschia seohaensis. Proteins placed by automatic annotation (unreviewed entries).

Sub-pathway: glutaryl-CoA from L-lysine
Step 6 of 6: dihydrolipoyllysine-residue succinyltransferase (EC 2.3.1.61). Genes: BCF38_101479 (A0A2Y9A4H9)
  N(6)-[(R)-dihydrolipoyl]-L-lysyl-[protein] + succinyl-CoA = N(6)-[(R)-S(8)-succinyldihydrolipoyl]-L-lysyl-[protein] + CoA [RHEA:15213]

Pathway: L-lysine degradation via saccharopine pathway (amino-acid degradation) in Jannaschia seohaensis.
